Molybdopterin biosynthesis in Raoultibacter timonensis CE91-St30

Genome GCF_022845715.1 (Actinomycetota); 8 of 12 orthologous groups present.

- ModA, ABC-type molybdate transport system, periplasmic component (COG0725): MWL89_RS05255 (WP_244412014.1, 303 aa)
- ModB, ABC-type molybdate transport system, permease component (COG4149): MWL89_RS05260 (WP_244412015.1, 472 aa)
- MoaA, GTP 3',8-cyclase MoaA (COG2896; EC 4.1.99.22): MWL89_RS05270 (WP_244412016.1, 333 aa)
- MoaC, Molybdenum cofactor biosynthesis enzyme MoaC (COG0315; EC 4.6.1.17): MWL89_RS05275 (WP_102378676.1, 166 aa)
- MobA, Molybdopterin-guanine dinucleotide biosynthesis protein A (COG0746; EC 2.7.7.77): MWL89_RS03650 (WP_244411795.1, 444 aa)
- MobB, Molybdopterin-guanine dinucleotide biosynthesis adapter protein (COG1763): MWL89_RS03650 (WP_244411795.1, 444 aa)
- MoeA, Molybdopterin Mo-transferase (COG0303; EC 2.10.1.1): MWL89_RS03250 (WP_244411738.1, 418 aa), MWL89_RS15485 (WP_244387248.1, 404 aa)
- MoaB, Molybdopterin adenylyltransferase MoaB/MogA (COG0521; EC 2.7.7.75): MWL89_RS03255 (WP_244411739.1, 160 aa)
Not found in this genome: ModC (COG4148), MoaE (COG0314), MoaD (COG1977), ThiF (COG0476)
